Organism: Glycine max
Source: MapMan bin assignment (PLAZA 5.0)

Genes assigned to this bin (2):
- LOC100779691 (trafficking protein particle complex subunit 12)
- LOC100779190 (trafficking protein particle complex subunit 12)

MapMan bin: Vesicle trafficking > post-Golgi trafficking > vesicle tethering > TRAPP-III-complex-specific components > component TRAPPC12
Identifier: 22.3.4.7.3
Parent bin: Vesicle trafficking > post-Golgi trafficking > vesicle tethering > TRAPP-III-complex-specific components
